Chorismate biosynthesis in Saccharopolyspora karakumensis

Class: Metabolic intermediate biosynthesis. Proteins placed by automatic annotation (unreviewed entries).

Sub-pathway: chorismate from D-erythrose 4-phosphate and phosphoenolpyruvate
Step 1 of 7: 3-deoxy-7-phosphoheptulonate synthase (EC 2.5.1.54). Genes: E1202_05250 (A0A4R5C3U9)
  D-erythrose 4-phosphate + phosphoenolpyruvate + H2O = 7-phospho-2-dehydro-3-deoxy-D-arabino-heptonate + phosphate [RHEA:14717]
Step 2 of 7: 3-dehydroquinate synthase (EC 4.2.3.4). Genes: aroB (E1202_20675, A0A4R5BKY5)
  7-phospho-2-dehydro-3-deoxy-D-arabino-heptonate = 3-dehydroquinate + phosphate [RHEA:21968]
Step 3 of 7: 3-dehydroquinate dehydratase (EC 4.2.1.10). Genes: aroQ (E1202_20670, A0A4R5BJB3)
  3-dehydroquinate = 3-dehydroshikimate + H2O [RHEA:21096]
Step 4 of 7: shikimate dehydrogenase (NADP(+)) (EC 1.1.1.25). Genes: aroE (E1202_16335, A0A4R5BLM1)
  shikimate + NADP(+) = 3-dehydroshikimate + NADPH + H(+) [RHEA:17737]
Step 5 of 7: shikimate kinase (EC 2.7.1.71). Genes: aroK (E1202_20680, A0A4R5BGY0)
  shikimate + ATP = 3-phosphoshikimate + ADP + H(+) [RHEA:13121]
Step 6 of 7: 3-phosphoshikimate 1-carboxyvinyltransferase (EC 2.5.1.19). Genes: aroA (E1202_09320, A0A4R5BY82)
  3-phosphoshikimate + phosphoenolpyruvate = 5-O-(1-carboxyvinyl)-3-phosphoshikimate + phosphate [RHEA:21256]
Step 7 of 7: chorismate synthase (EC 4.2.3.5). Genes: aroC (E1202_20685, A0A4R5BNY9)
  5-O-(1-carboxyvinyl)-3-phosphoshikimate = chorismate + phosphate [RHEA:21020]
